UMP biosynthesis via salvage pathway in Magnaporthiopsis poae ATCC 64411

Class: Pyrimidine metabolism. Proteins placed by automatic annotation (unreviewed entries).

Other members. Genes: MAPG_00846 (A0A0C4DM46)
